Inorganic Ion Transport and Metabolism in Anaerocolumna jejuensis DSM 15929
Subsystem of EMBL GEMs Anaerocolumna jejuensis DSM 15929, a genome-scale metabolic model of Anaerocolumna jejuensis DSM 15929. It holds 29 reactions and 17 genes.
The model file names no subsystems; reactions are grouped by the subsystem or pathway that their identifiers have in BiGG, VMH, KEGG or MetaCyc, so a group may be only a fragment of its pathway.

1. Calcium (Ca+2) transport out via proton antiport (periplasm) (CA2t3pp)
   Calcium [cytosol] + H+ [periplasm] -> H+ [cytosol] + Calcium [periplasm]
   Genes: WP_073277147.1

2. Chloride transport out via proton antiport (2:1) (periplasm) (CLt3_2pp)
   H+ [cytosol] + 2 Chloride [periplasm] -> 2 Chloride [cytosol] + H+ [periplasm]
   Genes: WP_073279645.1

3. Cobalt (Co+2) ABC transporter (periplasm) (COBALT2abcpp)
   ATP [cytosol] + Co2+ [cytosol] + H2O [cytosol] -> ADP [cytosol] + H+ [cytosol] + Phosphate [cytosol] + Co2+ [periplasm]
   Genes: WP_073271736.1

4. Cobalt (Co+2) transport out via proton antiport (periplasm) (COBALT2t3pp)
   Co2+ [cytosol] + H+ [periplasm] -> H+ [cytosol] + Co2+ [periplasm]
   Genes: WP_073280553.1

5. Cuprous Oxidase (Cu+1) (CU1Opp), EC 1.16.3
   4 Cu+ + 4 H+ + O2 -> 4 Cu2+ + 2 H2O  (periplasm)
   Genes: WP_073277273.1

6. Copper transport in via permease (no H+) (CU2tpp)
   Cu2+ [periplasm] -> Cu2+ [cytosol]

7. Copper (Cu+2) ABC transporter (periplasm) (CU2abcpp), EC 3.6.3.4
   ATP [cytosol] + Cu2+ [cytosol] + H2O [cytosol] -> ADP [cytosol] + H+ [cytosol] + Phosphate [cytosol] + Cu2+ [periplasm]
   Genes: WP_073271736.1

8. FMNH2-dependent monooxygenase (methanesulfonate) (FDMO2), EC 1.14.14.5
   Reduced FMN + Methanesulfonate + O2 -> Formaldehyde + FMN + H+ + H2O + Sulfite  (cytosol)

9. Potassium transport in via proton symport (periplasm) (Kt2pp)
   H+ [periplasm] + Potassium [periplasm] -> H+ [cytosol] + Potassium [cytosol]
   Genes: WP_073278112.1

10. Magnesium (Mg+2) ABC transporter (ubtake, periplasm) (MG2uabcpp), EC 3.6.3.2
   ATP [cytosol] + H2O [cytosol] + Magnesium [periplasm] -> ADP [cytosol] + H+ [cytosol] + Magnesium [cytosol] + Phosphate [cytosol]
   Genes: WP_073277230.1 or WP_073280402.1

11. Manganese (Mn+2) transport out via proton antiport (periplasm) (MN2t3pp)
   Mn2+ [cytosol] + H+ [periplasm] -> H+ [cytosol] + Mn2+ [periplasm]
   Genes: WP_073280553.1

12. Molybdate transport via ABC system (periplasm) (MOBDabcpp), EC 3.6.3.29
   ATP [cytosol] + H2O [cytosol] + Molybdate [periplasm] -> ADP [cytosol] + H+ [cytosol] + Molybdate [cytosol] + Phosphate [cytosol]
   Genes: WP_073272705.1 and WP_073272707.1 and WP_073272990.1 and WP_084123894.1

13. Ammonia reversible transport (periplasm) (NH4tpp)
   Ammonium [periplasm] <-> Ammonium [cytosol]
   Genes: none (spontaneous)

14. O2 transport via diffusion (periplasm) (O2tpp)
   O2 [periplasm] <-> O2 [cytosol]
   Genes: none (spontaneous)

15. Phosphate reversible transport via symport (periplasm) (PIt2rpp)
   H+ [periplasm] + Phosphate [periplasm] <-> H+ [cytosol] + Phosphate [cytosol]
   Genes: WP_073279810.1

16. Sulfate transport via ABC system (periplasm) (SULabcpp), EC 3.6.3.25
   ATP [cytosol] + H2O [cytosol] + Sulfate [periplasm] -> ADP [cytosol] + H+ [cytosol] + Phosphate [cytosol] + Sulfate [cytosol]
   Genes: WP_073272705.1 and WP_073272707.1 and WP_073272990.1 and WP_084123894.1

17. Thiosulfate transport via ABC system (periplasm) (TSULabcpp), EC 3.6.3.25
   ATP [cytosol] + H2O [cytosol] + Thiosulfate [periplasm] -> ADP [cytosol] + H+ [cytosol] + Phosphate [cytosol] + Thiosulfate [cytosol]
   Genes: WP_073272705.1 and WP_073272707.1 and WP_073272990.1 and WP_084123894.1

18. Cadmium (Cd+2) ABC transporter (periplasm) (CD2abcpp), EC 3.6.3.46
   ATP [cytosol] + Cadmium [cytosol] + H2O [cytosol] -> ADP [cytosol] + H+ [cytosol] + Phosphate [cytosol] + Cadmium [periplasm]
   Genes: WP_073271736.1

19. Cadmium (+2) transport in via permease (no H+) (CD2tpp)
   Cadmium [periplasm] -> Cadmium [cytosol]

20. Cadmium (Cd+2) transport out via proton antiport (periplasm) (CD2t3pp)
   Cadmium [cytosol] + H+ [periplasm] -> H+ [cytosol] + Cadmium [periplasm]
   Genes: WP_073280553.1

21. Iron (II) transport via ABC system (periplasm) (FE2abcpp)
   ATP [cytosol] + H2O [cytosol] + Fe2+ [periplasm] -> ADP [cytosol] + Fe2+ [cytosol] + H+ [cytosol] + Phosphate [cytosol]
   Genes: WP_073279621.1

22. Iron (Fe+2) transport out via proton antiport (periplasm) (FE2t3pp)
   Fe2+ [cytosol] + H+ [periplasm] -> H+ [cytosol] + Fe2+ [periplasm]
   Genes: WP_073280553.1

23. Ferroxidase (FEROpp), EC 1.16.3.1
   4 Fe2+ + 4 H+ + O2 -> 4 Fe3+ + 2 H2O  (periplasm)
   Genes: WP_073277273.1

24. Nickle (Ni+2) ABC transporter (periplasm) (NI2abcpp), EC 3.6.3.24
   ATP [cytosol] + H2O [cytosol] + Nickel [cytosol] -> ADP [cytosol] + H+ [cytosol] + Phosphate [cytosol] + Nickel [periplasm]
   Genes: WP_073271736.1

25. Nickel transport via ABC system (uptake, periplasm) (NI2uabcpp), EC 3.6.3.24
   ATP [cytosol] + H2O [cytosol] + Nickel [periplasm] -> ADP [cytosol] + H+ [cytosol] + Nickel [cytosol] + Phosphate [cytosol]
   Genes: WP_073275922.1 and WP_073275924.1 and WP_084124164.1

26. Nickle (Ni+2) transport out via proton antiport (periplasm) (NI2t3pp)
   Nickel [cytosol] + H+ [periplasm] -> H+ [cytosol] + Nickel [periplasm]
   Genes: WP_073280553.1

27. Zinc (Zn+2) ABC transporter, efflux (periplasm) (ZN2abcpp), EC 3.6.3.5
   ATP [cytosol] + H2O [cytosol] + Zinc [cytosol] -> ADP [cytosol] + H+ [cytosol] + Phosphate [cytosol] + Zinc [periplasm]
   Genes: WP_073271736.1

28. Zinc transport in via permease (no H+) (ZN2tpp)
   Zinc [periplasm] -> Zinc [cytosol]

29. Zinc (Zn+2) transport out via proton antiport (periplasm) (ZN2t3pp)
   Zinc [cytosol] + H+ [periplasm] -> H+ [cytosol] + Zinc [periplasm]
   Genes: WP_073280553.1

Genes: WP_073277147.1, WP_073271736.1, WP_073280553.1, WP_073279645.1, WP_073277273.1, WP_073279621.1, WP_073278112.1, WP_073277230.1, WP_073280402.1, WP_073272705.1, WP_073272707.1, WP_073272990.1, WP_084123894.1, WP_073275922.1, WP_073275924.1, WP_084124164.1, WP_073279810.1